Pathway: Histidine metabolism - Desulfomicrobium baculatum
KEGG pathway dba00340
Organism: Desulfomicrobium baculatum (Prokaryotes > Bacteria > Thermodesulfobacteriota > Desulfomicrobium)
Genes are placed on KEGG's reference pathway by orthology. The organism may not use every step.
Class: Metabolism > Amino acid metabolism

Histidine biosynthesis, PRPP => histidine (module M00026, partly present):
(1) 5-Phospho-alpha-D-ribose 1-diphosphate <=> 1-(5-Phospho-D-ribosyl)-ATP. 1-(5-Phospho-D-ribosyl)-ATP + Diphosphate <=> ATP + 5-Phospho-alpha-D-ribose 1-diphosphate (R01071, EC 2.4.2.17). Catalysed by ATP phosphoribosyltransferase: Dbac_3087.
(2) 1-(5-Phospho-D-ribosyl)-ATP => Phosphoribosyl-AMP. Reaction R04035. No gene is listed for this step.
(3) Phosphoribosyl-AMP => 5-(5-Phospho-D-ribosylaminoformimino)-1-(5-phosphoribosyl)-imidazole-4-carboxamide. Phosphoribosyl-AMP + H2O <=> 5-(5-Phospho-D-ribosylaminoformimino)-1-(5-phosphoribosyl)-imidazole-4-carboxamide (R04037, EC 3.5.4.19). Catalysed by phosphoribosyl-AMP cyclohydrolase: Dbac_3088.
(4) 5-(5-Phospho-D-ribosylaminoformimino)-1-(5-phosphoribosyl)-imidazole-4-carboxamide <=> N-(5'-Phospho-D-1'-ribulosylformimino)-5-amino-1-(5''-phospho-D-ribosyl)-4-imidazolecarboxamide (R04640, EC 5.3.1.16). Catalysed by phosphoribosylformimino-5-aminoimidazole carboxamide ribotide isomerase: Dbac_2491.
(5) N-(5'-Phospho-D-1'-ribulosylformimino)-5-amino-1-(5''-phospho-D-ribosyl)-4-imidazolecarboxamide => D-erythro-1-(Imidazol-4-yl)glycerol 3-phosphate. N-(5'-Phospho-D-1'-ribulosylformimino)-5-amino-1-(5''-phospho-D-ribosyl)-4-imidazolecarboxamide + L-Glutamine <=> D-erythro-1-(Imidazol-4-yl)glycerol 3-phosphate + 1-(5'-Phosphoribosyl)-5-amino-4-imidazolecarboxamide + L-Glutamate (R04558, EC 4.3.2.10). Catalysed by imidazole glycerol-phosphate synthase subunit HisF: Dbac_3480; imidazole glycerol-phosphate synthase subunit HisH: Dbac_3481.
(6) D-erythro-1-(Imidazol-4-yl)glycerol 3-phosphate => 3-(Imidazol-4-yl)-2-oxopropyl phosphate. D-erythro-1-(Imidazol-4-yl)glycerol 3-phosphate <=> 3-(Imidazol-4-yl)-2-oxopropyl phosphate + H2O (R03457, EC 4.2.1.19). Catalysed by imidazoleglycerol-phosphate dehydratase: Dbac_2493.
(7) 3-(Imidazol-4-yl)-2-oxopropyl phosphate <=> L-Histidinol phosphate. L-Histidinol phosphate + 2-Oxoglutarate <=> 3-(Imidazol-4-yl)-2-oxopropyl phosphate + L-Glutamate (R03243, EC 2.6.1.9). Catalysed by histidinol-phosphate aminotransferase: Dbac_0507.
(8) L-Histidinol phosphate => L-Histidinol. L-Histidinol phosphate + H2O <=> L-Histidinol + Orthophosphate (R03013, EC 3.1.3.15). Catalysed by histidinol-phosphatase (PHP family): Dbac_3423.
(9) L-Histidinol => L-Histidinal. L-Histidinol + NAD+ <=> L-Histidinal + NADH + H+ (R03012, EC 1.1.1.23). Catalysed by histidinol dehydrogenase: Dbac_0309.
(10) L-Histidinal => L-Histidine. L-Histidinal + H2O + NAD+ <=> L-Histidine + NADH + H+ (R01163, EC 1.1.1.23). Catalysed by histidinol dehydrogenase: Dbac_0309.
